Organism: Streptacidiphilus jiangxiensis. Proteins placed by automatic annotation (unreviewed entries).

Sub-pathway: pyridoxine 5'-phosphate from D-erythrose 4-phosphate
Step 3 of 5: phosphoserine transaminase (EC 2.6.1.52). Genes: serC (SAMN05414137_10185, A0A1H7F4Q0)
  4-(phosphooxy)-L-threonine + 2-oxoglutarate = (R)-3-hydroxy-2-oxo-4-phosphooxybutanoate + L-glutamate [RHEA:16573]
  O-phospho-L-serine + 2-oxoglutarate = 3-phosphooxypyruvate + L-glutamate [RHEA:14329]

Pathway: pyridoxine 5'-phosphate biosynthesis (cofactor biosynthesis) in Streptacidiphilus jiangxiensis.
